A KEGG organism pathway
Organism: Parageobacillus thermoglucosidasius C56-YS93 (Prokaryotes > Bacteria > Bacilli > Parageobacillus)
Derived from the reference map by orthology, which does not show that the pathway is active here.

## Reactions
* 1-Hydroxymethylnaphthalene => 1-Naphthaldehyde. 1-Hydroxymethylnaphthalene + NAD+ <=> 1-Naphthaldehyde + NADH + H+ (R06917, EC 1.1.1.1). Catalysed by acetaldehyde dehydrogenase / alcohol dehydrogenase: Geoth_3897; alcohol dehydrogenase, propanol-preferring: Geoth_2925, Geoth_3108, Geoth_3823.
* (2-Naphthyl)methanol => 2-Naphthaldehyde. (2-Naphthyl)methanol + NAD+ <=> 2-Naphthaldehyde + NADH + H+ (R06927, EC 1.1.1.1). Catalysed by acetaldehyde dehydrogenase / alcohol dehydrogenase: Geoth_3897; alcohol dehydrogenase, propanol-preferring: Geoth_2925, Geoth_3108, Geoth_3823.

The pathway described above: Naphthalene degradation - Parageobacillus thermoglucosidasius C56-YS93
KEGG pathway gth00626
Class: Metabolism > Xenobiotics biodegradation and metabolism
